Hydrogen sulfide biosynthesis in Streptomyces subrutilus

Class: Sulfur metabolism. Proteins placed by automatic annotation (unreviewed entries).

Sub-pathway: sulfite from sulfate
Step 2 of 3: adenylyl-sulfate kinase (EC 2.7.1.25). Genes: cysC (BGK67_25890, A0A1E5PXS9), cysC (CP968_08000, A0A5P2UNI1)
  adenosine 5'-phosphosulfate + ATP = 3'-phosphoadenylyl sulfate + ADP + H(+) [RHEA:24152]
